ethanol degradation II

Organism: Phyllostachys edulis
Source: MosobambooCyc enzyme list, placed on PMN pathways by enzyme name (computationally predicted pathway/genome database)

Identifier: PWY66-21
Pathway class: Ethanol Degradation
Evidence in the reference record: computational

Summary (from the reference record of this pathway):
Trees, unlike herbaceous and lower plants, seem to have constitutively high levels of alcohol dehydrogenase activity in their leaves. Ethanol, the substrate for this enzyme, has been detected in the xylem sap of poplar [PMID 16666209], and ethanol levels in the transpiration stream may rise after fermentation occurs in flooded roots. Trees may use alcohol dehydrogenase-dependent oxidative ethanol degradation to recover the carbon and energy that are invested in ethanol production [PMID 12231807]. There is good evidence for the existence of this pathway in poplar. First of all, when radiolabeled ethanol is applied to exised leaves, labeled acetate is produced [PMID 12231807]. This could be achieved using alcohol dehydrogenase (depicted in this pathway) or catalase as shown in ethanol degradation IV. Alcohol dehydrogenase activity can be detected in poplar leaves, stems, and roots [PMID 16665586, 16666209], indicating that this version of the pathway is likely to exist. In humans, this ethanol degradation pathway begins with conversion of ethanol to acetaldehyde by cytosolic alcohol dehydrogenase. The resulting acetaldehyde passes into the mitochondrial compartment where it is converted to acetate (by mitochondrial aldehyde dehydrogenase).. Plants have both cytosolic and mitochondrial aldehyde dehydrogenases [PMID 16656475] and it is not clear what subcellular movements of intermediate compounds occur in poplar. Experimental support for the last step in this pathway has also been obtained. Labeled TCA cycle intermediates can be identified during ethanol feeding experiments, which is consistent with the labeled acetate being converted to acetyl-CoA and then fed into primary metabolism [PMID 12231807]. Four distinct human ethanol degradation pathways have been described - three oxidative pathways and one nonoxidative pathway (see MetaCyc). The exact set of ethanol degradation mechanisms present in poplar trees have not yet been determined.

Reactions in order:
1. ethanol + NAD+ <=> acetaldehyde + NADH + H+ (EC 1.1.1.1; ALCOHOL-DEHYDROG-RXN)
   enzyme: alcohol dehydrogenase, encoded by PH02Gene05455, PH02Gene21280, PH02Gene28607, PH02Gene05879, PH02Gene10975, PH02Gene10631, PH02Gene39668, PH02Gene40755, PH02Gene15276, PH02Gene15278, PH02Gene18233, PH02Gene32237, PH02Gene33188, PH02Gene33378, PH02Gene33379, PH02Gene33381, PH02Gene39803, PH02Gene40827, PH02Gene40828, PH02Gene12154, PH02Gene49591, PH02Gene50093, PH02Gene50387, PH02Gene51145
2. acetaldehyde + H2O + NAD+ => acetate + NADH + 2 H+ (EC 1.2.1.3; RXN66-3)
   no enzyme is linked to this step in the database
3. coenzyme A + acetate + ATP <=> acetyl-CoA + diphosphate + AMP (EC 6.2.1.1; ACETATE--COA-LIGASE-RXN)
   enzyme: acetyl-CoA synthetase (AMP-forming), encoded by PH02Gene07806, PH02Gene07807, PH02Gene25331, PH02Gene41582, PH02Gene21475, PH02Gene05700, PH02Gene25926, PH02Gene25928, PH02Gene44916, PH02Gene06145, PH02Gene39498

Genes (35): PH02Gene05455, PH02Gene21280, PH02Gene28607, PH02Gene05879, PH02Gene10975, PH02Gene10631, PH02Gene39668, PH02Gene40755, PH02Gene15276, PH02Gene15278, PH02Gene18233, PH02Gene32237, PH02Gene33188, PH02Gene33378, PH02Gene33379, PH02Gene33381, PH02Gene39803, PH02Gene40827, PH02Gene40828, PH02Gene12154, PH02Gene49591, PH02Gene50093, PH02Gene50387, PH02Gene51145, PH02Gene07806, PH02Gene07807, PH02Gene25331, PH02Gene41582, PH02Gene21475, PH02Gene05700, PH02Gene25926, PH02Gene25928, PH02Gene44916, PH02Gene06145, PH02Gene39498
